Sealing of the nuclear envelope (NE) by ESCRT-III

Organism: Schizosaccharomyces pombe
Source: Reactome R-SPO-9668328

Inferred computationally, by protein orthology, from the curated human pathway; names of forms and residue numbers follow that pathway's proteins.

PMID: 29119545, 27703243

Part of: Nuclear Envelope (NE) Reassembly

Steps (the source gives no order):

(1) VPS4 binds ESCRT-III assemblies at nuclear envelope (NE) fenestrations
Inputs: VPS4A [cytosol] + LEM2D:ESCRT-III:IST1:CC2D1B:SPAST [nuclear envelope]
Outputs: LEM2D:ESCRT-III:IST1:CC2D1B:SPAST:VPS4A [nuclear envelope]
Where:
  LEM2D:ESCRT-III:IST1:CC2D1B:SPAST = complex of LEM2D:ESCRT-III:IST1:CC2D1B, Ghost homologue of SPAST
  LEM2D:ESCRT-III:IST1:CC2D1B = complex of Ghost homologue of CC2D1B, LEMD2:ESCRT-III:IST1
  LEMD2:ESCRT-III:IST1 = complex of ESCRT-III, IST1, lem2
  ESCRT-III = complex of snf7(1-222), snf7(1-453), vps20, did4, vps24
  LEM2D:ESCRT-III:IST1:CC2D1B:SPAST:VPS4A = complex of VPS4A, LEM2D:ESCRT-III:IST1:CC2D1B:SPAST
PMID: 26040712

(2) CHMP7 binds LEMD2
Inputs: snf7(1-453) [cytosol] + lem2 [nuclear envelope]
Outputs: LEMD2:CHMP7 [nuclear envelope]
Where:
  LEMD2:CHMP7 = complex of snf7(1-453), lem2
PMID: 28242692, 26040712

Genes (7): did4, ist1, lem2, snf7, vps20, vps24, vps4